Organism: Zea mays
Source: MapMan bin assignment (PLAZA 5.0)

Component TRAPPC1/BET5 (2):
LOC100192032 LOC100284041

Component TRAPPC2/TRS20 (2):
- LOC100280522 (trafficking protein particle complex protein 2)
- LOC100280564 (uncharacterized LOC100280564)

Component TRAPPC3/BET3 (2):
LOC100193521 LOC100285232

Component TRAPPC4/TRS23 (1):
LOC100193354

Component TRAPPC5/TRS31 (1):
LOC100193854

Component TRAPPC6/TRS33 (2):
- LOC100282812 (uncharacterized LOC100282812)
- LOC100283925 (uncharacterized LOC100283925)

MapMan bin: Vesicle trafficking > ER export trafficking > vesicle tethering > TRAPP-I tethering complex
Identifier: 22.1.3.1
Parent bin: Vesicle trafficking > ER export trafficking > vesicle tethering
Child terms with annotated genes: Vesicle trafficking > ER export trafficking > vesicle tethering > TRAPP-I tethering complex > component TRAPPC1/BET5 (2); Vesicle trafficking > ER export trafficking > vesicle tethering > TRAPP-I tethering complex > component TRAPPC2/TRS20 (2); Vesicle trafficking > ER export trafficking > vesicle tethering > TRAPP-I tethering complex > component TRAPPC3/BET3 (2); Vesicle trafficking > ER export trafficking > vesicle tethering > TRAPP-I tethering complex > component TRAPPC4/TRS23 (1); Vesicle trafficking > ER export trafficking > vesicle tethering > TRAPP-I tethering complex > component TRAPPC5/TRS31 (1); Vesicle trafficking > ER export trafficking > vesicle tethering > TRAPP-I tethering complex > component TRAPPC6/TRS33 (2)
